N-acetylmuramate degradation in Agromyces intestinalis

Class: Amino-sugar metabolism. Proteins placed by automatic annotation (unreviewed entries).

Member: N-acetylmuramic acid 6-phosphate etherase (EC 4.2.1.126). Genes: murQ (FLP10_11375, A0A5C1YFX4)
  N-acetyl-D-muramate 6-phosphate + H2O = N-acetyl-D-glucosamine 6-phosphate + (R)-lactate [RHEA:26410]
